L-serine biosynthesis in Colletotrichum orbiculare MAFF 240422

Class: Amino-acid biosynthesis. Proteins placed by automatic annotation (unreviewed entries).

Sub-pathway: L-serine from 3-phospho-D-glycerate
Step 1 of 3: phosphoglycerate dehydrogenase (EC 1.1.1.95). Genes: MAM3 (Cob_v010066, A0A484FJD2)
  (2R)-3-phosphoglycerate + NAD(+) = 3-phosphooxypyruvate + NADH + H(+) [RHEA:12641]
Step 2 of 3: phosphoserine transaminase (EC 2.6.1.52). Genes: SER1 (Cob_v000662, N4VJS9)
  O-phospho-L-serine + 2-oxoglutarate = 3-phosphooxypyruvate + L-glutamate [RHEA:14329]
  4-(phosphooxy)-L-threonine + 2-oxoglutarate = (R)-3-hydroxy-2-oxo-4-phosphooxybutanoate + L-glutamate [RHEA:16573]

Not placed at a step:
Other members. Genes: SER2 (Cob_v005796, N4VF86)
